Tricarboxylic acid cycle in Micromonospora endolithica

Class: Carbohydrate metabolism. Proteins placed by automatic annotation (unreviewed entries).

Sub-pathway: (S)-malate from fumarate
Step 1 of 1: fumarate hydratase (EC 4.2.1.2). Genes: fumC (D7223_29995, A0A3A9YS21)
  (S)-malate = fumarate + H2O [RHEA:12460]

Sub-pathway: isocitrate from oxaloacetate
Step 1 of 2: citrate synthase (unknown stereospecificity) (EC 2.3.3.16); citrate (Si)-synthase (EC 2.3.3.1). Genes: D7223_11440 (A0A3A9ZKC0)
  oxaloacetate + acetyl-CoA + H2O = citrate + CoA + H(+) [RHEA:16845]
Step 2 of 2: aconitate hydratase (EC 4.2.1.3). Genes: D7223_02280 (A0A3A9ZQT8)
  citrate = D-threo-isocitrate [RHEA:10336]

Sub-pathway: succinyl-CoA from 2-oxoglutarate (dehydrogenase route)
Step 1 of 1: dihydrolipoyllysine-residue succinyltransferase (EC 2.3.1.61); oxoglutarate dehydrogenase (succinyl-transferring) (EC 1.2.4.2). Genes: D7223_27855 (A0A3A9YWH9)
  N(6)-[(R)-dihydrolipoyl]-L-lysyl-[protein] + succinyl-CoA = N(6)-[(R)-S(8)-succinyldihydrolipoyl]-L-lysyl-[protein] + CoA [RHEA:15213]
  N(6)-[(R)-lipoyl]-L-lysyl-[protein] + 2-oxoglutarate + H(+) = N(6)-[(R)-S(8)-succinyldihydrolipoyl]-L-lysyl-[protein] + CO2 [RHEA:12188]

Sub-pathway: succinate from succinyl-CoA (ligase route)
Step 1 of 1: succinate--CoA ligase (ADP-forming) (EC 6.2.1.5); succinate--CoA ligase (GDP-forming) (EC 6.2.1.4). Genes: sucD (D7223_19635, A0A3A9Z823), sucC (D7223_19630, A0A3A9Z840)
  succinate + ATP + CoA = succinyl-CoA + ADP + phosphate [RHEA:17661]
  GTP + succinate + CoA = succinyl-CoA + GDP + phosphate [RHEA:22120]

Not placed at a step:
Other members. Genes: D7223_10940 (A0A3A9ZJJ9)
